Organism: Bos taurus

Receptors in cell-cell communication lists:
ADGRA2: listed by ConnectomeDB2025; inferred from the human pair; PMID 28289266, 30304675
FZD1: listed by ConnectomeDB2025; inferred from the human pair; PMID 28733458
FZD10: listed by ConnectomeDB2025; inferred from the human pair; PMID 18567805
FZD4: listed by ConnectomeDB2025; inferred from the human pair; PMID 27458145, 30304675
FZD5: listed by ConnectomeDB2025; inferred from the human pair; PMID 12857724, 18230341, 28733458
FZD6: listed by ConnectomeDB2025; inferred from the human pair; PMID 24873871
FZD7: listed by ConnectomeDB2025; inferred from the human pair; PMID 28733458, 36420144
FZD8: listed by ConnectomeDB2025; inferred from the human pair; PMID 28733458, 30304675
FZD9: listed by ConnectomeDB2025; inferred from the human pair; PMID 15705594
LRP5: listed by ConnectomeDB2025; inferred from the human pair; PMID 30304675
LRP6: listed by ConnectomeDB2025; inferred from the human pair; PMID 12857724, 20713706, 30304675
RECK: listed by ConnectomeDB2025; inferred from the human pair; PMID 30304675

Ligand: WNT7A